Pantothenate and CoA biosynthesis - Verrucomicrobia bacterium S94
KEGG pathway vbs00770
Organism: Verrucomicrobia bacterium S94 (Prokaryotes > Bacteria > Verrucomicrobiota > unclassified Verrucomicrobia)
Projected from a reference pathway through KEGG orthologs, so not all of it need apply to this organism.
Class: Metabolism > Metabolism of cofactors and vitamins

[Coenzyme A biosynthesis, pantothenate => CoA (module M00120, complete in this genome)]
1. Pantothenate => D-4'-Phosphopantothenate. ATP + Pantothenate <=> ADP + D-4'-Phosphopantothenate (R03018, EC 2.7.1.33). Catalysed by type III pantothenate kinase: EGM51_08550.
2. D-4'-Phosphopantothenate => (R)-4'-Phosphopantothenoyl-L-cysteine. CTP + D-4'-Phosphopantothenate + L-Cysteine <=> CMP + Diphosphate + (R)-4'-Phosphopantothenoyl-L-cysteine (R04231, EC 6.3.2.5). Catalysed by phosphopantothenoylcysteine decarboxylase / phosphopantothenate---cysteine ligase: EGM51_06575.
3. (R)-4'-Phosphopantothenoyl-L-cysteine => Pantetheine 4'-phosphate. (R)-4'-Phosphopantothenoyl-L-cysteine <=> Pantetheine 4'-phosphate + CO2 (R03269, EC 4.1.1.36). Catalysed by phosphopantothenoylcysteine decarboxylase: EGM51_06570; phosphopantothenoylcysteine decarboxylase / phosphopantothenate---cysteine ligase: EGM51_06575.
4. Pantetheine 4'-phosphate <=> Dephospho-CoA. ATP + Pantetheine 4'-phosphate <=> Diphosphate + Dephospho-CoA (R03035, EC 2.7.7.3). Catalysed by pantetheine-phosphate adenylyltransferase: EGM51_16010.
5. Dephospho-CoA => CoA. ATP + Dephospho-CoA <=> ADP + CoA (R00130, EC 2.7.1.24). Catalysed by dephospho-CoA kinase: EGM51_03450.

[Pantothenate biosynthesis, valine/L-aspartate => pantothenate (module M00119, partly present)]
1. L-Valine <=> 3-Methyl-2-oxobutanoic acid. L-Valine + 2-Oxoglutarate <=> 3-Methyl-2-oxobutanoic acid + L-Glutamate (R01214, EC 2.6.1.42). Catalysed by branched-chain amino acid aminotransferase: ilvE (EGM51_05110).
2. 3-Methyl-2-oxobutanoic acid => 2-Dehydropantoate. Reaction R01226. No gene is listed for this step.
3. 2-Dehydropantoate <=> (R)-Pantoate. (R)-Pantoate + NADP+ <=> 2-Dehydropantoate + NADPH + H+ (R02472, EC 1.1.1.169). Catalysed by 2-dehydropantoate 2-reductase: EGM51_09530.
4. New starting compound: L-Aspartate => beta-Alanine. L-Aspartate <=> beta-Alanine + CO2 (R00489, EC 4.1.1.11). Catalysed by aspartate 1-decarboxylase: EGM51_06900.
5. (R)-Pantoate + beta-Alanine => Pantothenate. ATP + (R)-Pantoate + beta-Alanine <=> AMP + Diphosphate + Pantothenate (R02473, EC 6.3.2.1). Catalysed by pantoate--beta-alanine ligase: EGM51_02370.

[Further reactions]
  Pantetheine 4'-phosphate <=> Dephospho-CoA. Dephospho-CoA + H2O <=> Pantetheine 4'-phosphate + AMP (R03036, EC 3.6.1.9). Catalysed by nucleoside triphosphate diphosphatase: EGM51_06015.
  CoA + Apo-[acyl-carrier protein] => Acyl-carrier protein + Adenosine 3',5'-bisphosphate. CoA + Apo-[acyl-carrier protein] <=> Adenosine 3',5'-bisphosphate + Acyl-carrier protein (R01625, EC 2.7.8.-). Catalysed by 4'-phosphopantetheinyl transferase: EGM51_00625.
  Pyruvate => (S)-2-Acetolactate. (S)-2-Acetolactate + CO2 <=> 2 Pyruvate (R00226, EC 2.2.1.6). Catalysed by acetolactate synthase I/II/III large subunit: ilvB (EGM51_08520); acetolactate synthase I/III small subunit: ilvN (EGM51_08515).
  (S)-2-Acetolactate => (R)-2,3-Dihydroxy-3-methylbutanoate. (R)-2,3-Dihydroxy-3-methylbutanoate + NADP+ <=> (S)-2-Acetolactate + NADPH + H+ (R04439, EC 1.1.1.86). Catalysed by ketol-acid reductoisomerase: ilvC (EGM51_15535).
  (R)-2,3-Dihydroxy-3-methylbutanoate => 3-Methyl-2-oxobutanoic acid. (R)-2,3-Dihydroxy-3-methylbutanoate <=> 3-Methyl-2-oxobutanoic acid + H2O (R04441, EC 4.2.1.9). Catalysed by dihydroxy-acid dehydratase: ilvD (EGM51_07905), ilvD (EGM51_13660).
  Pantetheine => Pantetheine 4'-phosphate. ATP + Pantetheine <=> ADP + Pantetheine 4'-phosphate (R02971, EC 2.7.1.33). Catalysed by type III pantothenate kinase: EGM51_08550.
  N-((R)-Pantothenoyl)-L-cysteine => (R)-4'-Phosphopantothenoyl-L-cysteine. ATP + N-((R)-Pantothenoyl)-L-cysteine <=> ADP + (R)-4'-Phosphopantothenoyl-L-cysteine (R04391, EC 2.7.1.33). Catalysed by type III pantothenate kinase: EGM51_08550.

[Modules complete in this genome]
  Valine/isoleucine biosynthesis, pyruvate => valine / 2-oxobutanoate => isoleucine (M00019)
  Coenzyme A biosynthesis, pantothenate => CoA (M00120)
